One subsystem of AGORA2 Lactobacillus intestinalis ERR2221123, a genome-scale metabolic model of Lactobacillus intestinalis ERR2221123, version 2.01: 4 reactions and 6 genes.
Reactions are grouped by the subsystem they have in other AGORA2 strains.

- Adenine + 5-Phospho-alpha-D-ribose 1-diphosphate → AMP + Diphosphate in the cytoplasm. Adenine Phosphoribosyltransferase (EC 2.4.2.7, 2.4.2.8), encoded by ERR2221123.contigs.RAST.CDS.1328.
- Guanine + 5-Phospho-alpha-D-ribose 1-diphosphate → GMP + Diphosphate in the cytoplasm. Guanine Phosphoribosyltransferase (EC 2.4.2.22, 2.4.2.7, 2.4.2.8), encoded by ERR2221123.contigs.RAST.CDS.681 or ERR2221123.contigs.RAST.CDS.1236.
- Hypoxanthine + 5-Phospho-alpha-D-ribose 1-diphosphate → IMP + Diphosphate in the cytoplasm. Hypoxanthine Phosphoribosyltransferase (Hypoxanthine) (EC 2.4.2.8), encoded by ERR2221123.contigs.RAST.CDS.681 or ERR2221123.contigs.RAST.CDS.1236.
- 5-Phospho-alpha-D-ribose 1-diphosphate + uracil → Diphosphate + UMP in the cytoplasm. uracil phosphoribosyltransferase (EC 2.4.2.9), encoded by (ERR2221123.contigs.RAST.CDS.1225 or ERR2221123.contigs.RAST.CDS.452) and (ERR2221123.contigs.RAST.CDS.1225 or ERR2221123.contigs.RAST.CDS.517 or ERR2221123.contigs.RAST.CDS.452).

Genes: ERR2221123.contigs.RAST.CDS.1328, ERR2221123.contigs.RAST.CDS.681, ERR2221123.contigs.RAST.CDS.1236, ERR2221123.contigs.RAST.CDS.1225, ERR2221123.contigs.RAST.CDS.452, ERR2221123.contigs.RAST.CDS.517

Subsystem: Nucleotide salvage pathway